Organism: Streptomyces calvus. Proteins placed by automatic annotation (unreviewed entries).

Other members. Genes: lspA (CD934_25150, A0A514JW28)

Pathway: lipoprotein biosynthesis (signal peptide cleavage) (protein modification) in Streptomyces calvus.
